Chlorophyll biosynthesis in Roseinatronobacter bogoriensis subsp. barguzinensis

Class: Porphyrin-containing compound metabolism. Proteins placed by automatic annotation (unreviewed entries).

Member: magnesium-protoporphyrin IX monomethyl ester (oxidative) cyclase (EC 1.14.13.81). Genes: G1CT23, acsF (BG454_02870, A0A2K8KIP2)
  Mg-protoporphyrin IX 13-monomethyl ester + 3 NADPH + 3 O2 + 2 H(+) = 3,8-divinyl protochlorophyllide a + 3 NADP(+) + 5 H2O [RHEA:33235]
Member: 3,8-divinyl protochlorophyllide a 8-vinyl-reductase (NADPH) (EC 1.3.1.75). Genes: BG454_11220 (A0A2K8KEF0)
  protochlorophyllide a + NADP(+) = 3,8-divinyl protochlorophyllide a + NADPH + H(+) [RHEA:48884]
